Nucleotide Salvage Pathway in Paracoccus sphaerophysae HAMBI 3106
Subsystem of EMBL GEMs Paracoccus sphaerophysae HAMBI 3106, a genome-scale metabolic model of Paracoccus sphaerophysae HAMBI 3106. It holds 79 reactions and 41 genes.
The model file names no subsystems; reactions are grouped by the subsystem or pathway that their identifiers have in BiGG, VMH, KEGG or MetaCyc, so a group may be only a fragment of its pathway.

1. Adenylate kinase (ADK1), EC 2.7.4.3
   AMP + ATP ⇌ 2 ADP  (cytosol)
   Genes: WP_036719845.1

2. Adentylate kinase (GTP) (ADK3), EC 2.7.4.4
   AMP + GTP ⇌ ADP + GDP  (cytosol)
   Genes: WP_036719845.1

3. AMP nucleosidase (AMPN), EC 3.2.2.4
   AMP + H2O → Adenine + Alpha-D-Ribose 5-phosphate  (cytosol)
   Genes: WP_036720288.1

4. Adenine deaminase (ADD), EC 3.5.4.2
   Adenine + H+ + H2O → Hypoxanthine + Ammonium  (cytosol)
   Genes: WP_036716774.1

5. Hypoxanthine dehydrogenase (HXAND), EC 1.17.1.4
   H2O + Hypoxanthine + NAD+ → H+ + NADH + Xanthine  (cytosol)
   Genes: WP_036720119.1 or (WP_036720117.1 and WP_036720119.1) or (WP_036722221.1 and WP_036722227.1)

6. Purine-nucleoside phosphorylase (Xanthosine) (PUNP7), EC 2.4.2.1
   Phosphate + Xanthosine ⇌ Alpha-D-Ribose 1-phosphate + Xanthine  (cytosol)
   Genes: WP_036718144.1

7. Purine-nucleoside phosphorylase (Adenosine) (PUNP1), EC 2.4.2.1
   Adenosine + Phosphate ⇌ Adenine + Alpha-D-Ribose 1-phosphate  (cytosol)
   Genes: WP_036718144.1

8. Adenine phosphoribosyltransferase (ADPT), EC 2.4.2.8
   Adenine + 5-Phospho-alpha-D-ribose 1-diphosphate → AMP + Diphosphate  (cytosol)
   Genes: WP_036720733.1

9. Purine-nucleoside phosphorylase (Deoxyadenosine) (PUNP2), EC 2.4.2.1
   Deoxyadenosine + Phosphate ⇌ 2-Deoxy-D-ribose 1-phosphate + Adenine  (cytosol)
   Genes: WP_036718144.1

10. Deoxyuridine phosphorylase (DURIPP), EC 2.4.2.4
   Deoxyuridine + Phosphate ⇌ 2-Deoxy-D-ribose 1-phosphate + Uracil  (cytosol)
   Genes: WP_036716761.1 or WP_036718144.1

11. Purine-nucleoside phosphorylase (Deoxyguanosine) (PUNP4), EC 2.4.2.4
   Deoxyguanosine + Phosphate ⇌ 2-Deoxy-D-ribose 1-phosphate + Guanine  (cytosol)
   Genes: WP_036718144.1

12. Purine-nucleoside phosphorylase (Deoxyinosine) (PUNP6), EC 2.4.2.4
   Deoxyinosine + Phosphate ⇌ 2-Deoxy-D-ribose 1-phosphate + Hypoxanthine  (cytosol)
   Genes: WP_036718144.1

13. Thymidine phosphorylase (TMDPP), EC 2.4.2.4
   Phosphate + Thymidine ⇌ 2-Deoxy-D-ribose 1-phosphate + Thymine  (cytosol)
   Genes: WP_036716761.1

14. Hypoxanthine phosphoribosyltransferase (Hypoxanthine) (HXPRT), EC 2.4.2.8
   Hypoxanthine + 5-Phospho-alpha-D-ribose 1-diphosphate → IMP + Diphosphate  (cytosol)
   Genes: WP_036717632.1

15. Purine-nucleoside phosphorylase (Inosine) (PUNP5), EC 2.4.2.15
   Inosine + Phosphate ⇌ Hypoxanthine + Alpha-D-Ribose 1-phosphate  (cytosol)
   Genes: WP_036718144.1

16. Purine-nucleoside phosphorylase (Guanosine) (PUNP3), EC 2.4.2.15
   Guanosine + Phosphate ⇌ Guanine + Alpha-D-Ribose 1-phosphate  (cytosol)
   Genes: WP_036718144.1

17. Guanine deaminase (GUAD), EC 3.5.4.3
   Guanine + H+ + H2O → Ammonium + Xanthine  (cytosol)
   Genes: WP_036720168.1

18. Xanthine dehydrogenase (XAND), EC 1.17.1.4
   H2O + NAD+ + Xanthine → H+ + NADH + Urate  (cytosol)
   Genes: WP_036720119.1 or (WP_036720117.1 and WP_036720119.1) or (WP_036722221.1 and WP_036722227.1)

19. Xanthine phosphoribosyltransferase (XPPT), EC 2.4.2.8
   5-Phospho-alpha-D-ribose 1-diphosphate + Xanthine → Diphosphate + Xanthosine 5'-phosphate  (cytosol)
   Genes: WP_036717632.1

20. 5'-nucleotidase (XMP) (NTD10), EC 3.1.3.5
   H2O + Xanthosine 5'-phosphate → Phosphate + Xanthosine  (cytosol)
   Genes: WP_036717818.1

21. Xanthosine hydrolase (XTSNH), EC 3.2.2.1
   H2O + Xanthosine → D-Ribose + Xanthine  (cytosol)
   Genes: WP_036716463.1

22. Guanine phosphoribosyltransferase (GUAPRT), EC 2.4.2.8
   Guanine + 5-Phospho-alpha-D-ribose 1-diphosphate → GMP + Diphosphate  (cytosol)
   Genes: WP_036717632.1

23. Guanylate kinase (GMP:ATP) (GK1), EC 2.7.4.8
   ATP + GMP ⇌ ADP + GDP  (cytosol)
   Genes: WP_036717682.1

24. 5'-nucleotidase (GMP) (NTD9), EC 3.1.3.5
   GMP + H2O → Guanosine + Phosphate  (cytosol)
   Genes: WP_036717818.1

25. Uracil phosphoribosyltransferase (UPPRT), EC 2.4.2.9
   5-Phospho-alpha-D-ribose 1-diphosphate + Uracil → Diphosphate + UMP  (cytosol)
   Genes: WP_036716768.1

26. 5'-nucleotidase (UMP) (NTD2), EC 3.1.3.5
   H2O + UMP → Phosphate + Uridine  (cytosol)
   Genes: WP_036717818.1

27. UMP kinase (UMPK), EC 2.7.4.4
   ATP + UMP ⇌ ADP + UDP  (cytosol)
   Genes: WP_036720355.1 or WP_084115518.1

28. ATP amine hydrolysis (spontaneous) (ATPHs), EC 3.5.4.18
   ATP + H+ + H2O → ITP + Ammonium  (cytosol)
   Genes: none (spontaneous)

29. Adentylate kinase (ITP) (ADK4)
   AMP + ITP ⇌ ADP + IDP  (cytosol)
   Genes: WP_036719845.1

30. Nucleoside triphosphate pyrophosphorylase (itp) (NTPP9), EC 3.6.1.8
   H2O + ITP → H+ + IMP + Diphosphate  (cytosol)
   Genes: WP_036716262.1

31. Cytosine deaminase (CSND), EC 3.5.4.1
   Cytosine + H+ + H2O → Ammonium + Uracil  (cytosol)
   Genes: WP_084115957.1

32. Cytidylate kinase (CMP) (CYTK1), EC 2.7.4.25
   ATP + CMP ⇌ ADP + CDP  (cytosol)
   Genes: WP_036720355.1

33. Nucleoside-diphosphate kinase (ATP:CDP) (NDPK3), EC 2.7.4.6
   ATP + CDP ⇌ ADP + CTP  (cytosol)
   Genes: WP_036719754.1

34. Nucleoside triphosphate pyrophosphorylase (ctp) (NTPP4), EC 3.6.1.8
   CTP + H2O → CMP + H+ + Diphosphate  (cytosol)
   Genes: WP_036718877.1 or WP_036718950.1

35. Ribonucleoside-diphosphate reductase (CDP) (RNDR3), EC 1.17.4.1
   CDP + Reduced thioredoxin → DCDP + H2O + Oxidized thioredoxin  (cytosol)
   Genes: WP_036715994.1 or WP_036716685.1 or WP_036716859.1 or WP_036720006.1

36. Cytidylate kinase (dCMP) (CYTK2), EC 2.7.4.25
   ATP + DCMP ⇌ ADP + DCDP  (cytosol)
   Genes: WP_036720355.1

37. Nucleoside-diphosphate kinase (ATP:dCDP) (NDPK7), EC 2.7.4.6
   ATP + DCDP ⇌ ADP + DCTP  (cytosol)
   Genes: WP_036719754.1

38. Nucleoside triphosphate pyrophosphorylase (dctp) (NTPP3), EC 3.6.1.65
   DCTP + H2O → DCMP + H+ + Diphosphate  (cytosol)
   Genes: WP_036718877.1 or WP_036718950.1

39. 5'-nucleotidase (dCMP) (NTD3), EC 3.1.3.89
   DCMP + H2O → Deoxycytidine + Phosphate  (cytosol)
   Genes: WP_036717818.1

40. Deoxycytidine deaminase (DCYTD), EC 3.5.4.5
   Deoxycytidine + H+ + H2O → Deoxyuridine + Ammonium  (cytosol)
   Genes: WP_036716876.1

41. Deoxyuridine kinase (ATP:Deoxyuridine) (DURIK1), EC 2.7.1.21
   ATP + Deoxyuridine → ADP + DUMP + H+  (cytosol)
   Genes: WP_036715962.1

42. 5'-nucleotidase (dUMP) (NTD1), EC 3.1.3.89
   DUMP + H2O → Deoxyuridine + Phosphate  (cytosol)
   Genes: WP_036717818.1

43. Uridylate kinase (dUMP) (URIDK2r), EC 2.7.4.9
   ATP + DUMP ⇌ ADP + DUDP  (cytosol)
   Genes: WP_036720355.1 or WP_084115518.1

44. Nucleoside-diphosphate kinase (ATP:dUDP) (NDPK6), EC 2.7.4.6
   ATP + DUDP ⇌ ADP + DUTP  (cytosol)
   Genes: WP_036719754.1

45. DUTP diphosphatase (DUTPDP), EC 3.6.1.23
   DUTP + H2O → DUMP + H+ + Diphosphate  (cytosol)
   Genes: WP_036721769.1

46. Diguanylate cyclase (DGUNC)
   2 GTP → 2 Diphosphate + Cyclic diguanosine monophosphate  (cytosol)
   Genes: WP_036716683.1 or WP_036720128.1 or WP_036720932.1 or WP_036721055.1 or WP_052041881.1 or WP_084115749.1

47. GTP amine hydrolysis (spontaneous) (GTPHs)
   GTP + H+ + H2O → Ammonium + XTP  (cytosol)
   Genes: none (spontaneous)

48. Nucleoside triphosphate pyrophosphorylase (xtp) (NTPP11), EC 3.6.1.66
   H2O + XTP → H+ + Diphosphate + Xanthosine 5'-phosphate  (cytosol)
   Genes: WP_036716262.1

49. Linear diguanylate phosphodiesterase (LDGUNPD)
   H2O + 5-Phosphoguanylyl(3->5)guanosine → 2 GMP + H+  (cytosol)

50. Nucleoside-diphosphate kinase (ATP:GDP) (NDPK1), EC 2.7.4.6
   ATP + GDP ⇌ ADP + GTP  (cytosol)
   Genes: WP_036719754.1

51. Nucleoside-diphosphate kinase (ATP:UDP) (NDPK2), EC 2.7.4.6
   ATP + UDP ⇌ ADP + UTP  (cytosol)
   Genes: WP_036719754.1

52. Nucleoside triphosphate pyrophosphorylase (utp) (NTPP8), EC 3.6.1.8
   H2O + UTP → H+ + Diphosphate + UMP  (cytosol)
   Genes: WP_036718877.1

53. Nicotinate-nucleotide adenylyltransferase (NNATr), EC 2.7.7.18
   ATP + H+ + Nicotinate D-ribonucleotide ⇌ Deamino-NAD+ + Diphosphate  (cytosol)
   Genes: WP_052042306.1

54. 5'-nucleotidase (CMP) (NTD4), EC 3.1.3.91
   CMP + H2O → Cytidine + Phosphate  (cytosol)
   Genes: WP_036717818.1

55. Cytidine deaminase (CYTD), EC 3.5.4.5
   Cytidine + H+ + H2O → Ammonium + Uridine  (cytosol)
   Genes: WP_036716876.1

56. 5'-nucleotidase (AMP) (NTD7), EC 3.1.3.5
   AMP + H2O → Adenosine + Phosphate  (cytosol)
   Genes: WP_036717818.1

57. Adenosine deaminase (ADA), EC 3.5.4.4
   Adenosine + H+ + H2O → Inosine + Ammonium  (cytosol)
   Genes: WP_036716764.1

58. Inosine hydrolase (INSH), EC 3.2.2.8
   H2O + Inosine → Hypoxanthine + D-Ribose  (cytosol)
   Genes: WP_036716463.1

59. Adenosine kinase (ADNK1), EC 2.7.1.74
   Adenosine + ATP → ADP + AMP + H+  (cytosol)
   Genes: WP_036719845.1

60. Nucleoside triphosphate pyrophosphorylase (gtp) (NTPP2), EC 3.6.1.8
   GTP + H2O → GMP + H+ + Diphosphate  (cytosol)
   Genes: WP_036718877.1 or WP_036718950.1

61. Nucleoside triphosphate pyrophosphorylase (atp) (NTPP6), EC 3.6.1.8
   ATP + H2O → AMP + H+ + Diphosphate  (cytosol)
   Genes: WP_036718877.1

62. Ribonucleoside-diphosphate reductase (ADP) (RNDR1), EC 1.17.4.1
   ADP + Reduced thioredoxin → DADP + H2O + Oxidized thioredoxin  (cytosol)
   Genes: WP_036715994.1 or WP_036716685.1 or WP_036716859.1 or WP_036720006.1

63. Deoxyadenylate kinase (DADK), EC 2.7.4.3
   ATP + DAMP ⇌ ADP + DADP  (cytosol)
   Genes: WP_036719845.1 or WP_052042299.1

64. Nucleoside-diphosphate kinase (ATP:dADP) (NDPK8), EC 2.7.4.6
   ATP + DADP ⇌ ADP + DATP  (cytosol)
   Genes: WP_036719754.1

65. Nucleoside triphosphate pyrophosphorylase (datp) (NTPP5), EC 3.6.1.19
   DATP + H2O → DAMP + H+ + Diphosphate  (cytosol)
   Genes: WP_036718877.1

66. 5'-nucleotidase (dAMP) (NTD6), EC 3.1.3.89
   DAMP + H2O → Deoxyadenosine + Phosphate  (cytosol)
   Genes: WP_036717818.1

67. Deoxyadenosine deaminase (DADA), EC 3.5.4.4
   Deoxyadenosine + H+ + H2O → Deoxyinosine + Ammonium  (cytosol)
   Genes: WP_036716764.1

68. Ribonucleoside-diphosphate reductase (GDP) (RNDR2), EC 1.17.4.1
   GDP + Reduced thioredoxin → DGDP + H2O + Oxidized thioredoxin  (cytosol)
   Genes: WP_036715994.1 or WP_036716685.1 or WP_036716859.1 or WP_036720006.1

69. Deoxyguanylate kinase (dGMP:ATP) (DGK1), EC 2.7.4.8
   ATP + DGMP ⇌ ADP + DGDP  (cytosol)
   Genes: WP_036717682.1

70. Nucleoside-diphosphate kinase (ATP:dGDP) (NDPK5), EC 2.7.4.6
   ATP + DGDP ⇌ ADP + DGTP  (cytosol)
   Genes: WP_036719754.1

71. Nucleoside triphosphate pyrophosphorylase (dgtp) (NTPP1), EC 3.6.1.19
   DGTP + H2O → DGMP + H+ + Diphosphate  (cytosol)
   Genes: WP_036718877.1 or WP_036718950.1

72. 5'-nucleotidase (dGMP) (NTD8), EC 3.1.3.89
   DGMP + H2O → Deoxyguanosine + Phosphate  (cytosol)
   Genes: WP_036717818.1

73. Nucleoside triphosphate tripolyhydrolase (NTPTP1), EC 3.1.5.1
   DGTP + H2O → Deoxyguanosine + Inorganic triphosphate  (cytosol)
   Genes: WP_036720666.1

74. Ribonucleoside-diphosphate reductase (UDP) (RNDR4), EC 1.17.4.1
   Reduced thioredoxin + UDP → DUDP + H2O + Oxidized thioredoxin  (cytosol)
   Genes: WP_036715994.1 or WP_036716685.1 or WP_036716859.1 or WP_036720006.1

75. DTMP kinase (DTMPK), EC 2.7.4.9
   ATP + DTMP ⇌ ADP + DTDP  (cytosol)
   Genes: WP_036715960.1

76. Nucleoside-diphosphate kinase (ATP:dTDP) (NDPK4), EC 2.7.4.6
   ATP + DTDP ⇌ ADP + DTTP  (cytosol)
   Genes: WP_036719754.1

77. Nucleoside triphosphate pyrophosphorylase (dttp) (NTPP7), EC 3.6.1.19
   DTTP + H2O → DTMP + H+ + Diphosphate  (cytosol)
   Genes: WP_036718877.1

78. 5'-nucleotidase (dTMP) (NTD5), EC 3.1.3.89
   DTMP + H2O → Phosphate + Thymidine  (cytosol)
   Genes: WP_036717818.1

79. Thymidine kinase (ATP:thymidine) (TMDK1), EC 2.7.1.21
   ATP + Thymidine → ADP + DTMP + H+  (cytosol)
   Genes: WP_036715962.1

Genes: WP_036716764.1, WP_036716774.1, WP_036719845.1, WP_036720733.1, WP_036720288.1, WP_084115957.1, WP_036716876.1, WP_036720355.1, WP_052042299.1, WP_036717682.1, WP_036716683.1, WP_036720128.1, WP_036720932.1, WP_036721055.1, WP_052041881.1, WP_084115749.1, WP_036715960.1, WP_036715962.1, WP_036716761.1, WP_036718144.1, WP_036721769.1, WP_036720168.1, WP_036717632.1, WP_036720119.1, WP_036720117.1, WP_036722221.1, WP_036722227.1, WP_036716463.1, WP_036719754.1, WP_052042306.1, WP_036717818.1, WP_036718877.1, WP_036718950.1, WP_036716262.1, WP_036720666.1, WP_036715994.1, WP_036716685.1, WP_036716859.1, WP_036720006.1, WP_084115518.1, WP_036716768.1